Pathway: Fatty acid degradation - Alistipes finegoldii
KEGG pathway afd00071
Organism: Alistipes finegoldii (Prokaryotes > Bacteria > Bacteroidota > Alistipes)
Genes are placed on KEGG's reference pathway by orthology. The organism may not use every step.
Class: Metabolism > Lipid metabolism

[Reactions]
  Hexadecanoic acid <=> Palmitoyl-CoA. ATP + Hexadecanoic acid + CoA <=> AMP + Palmitoyl-CoA + Diphosphate (R01280, EC 6.2.1.3). Catalysed by long-chain-fatty-acid---CoA ligase: Alfi_0371, Alfi_2635, Alfi_3181.

[Modules complete in this genome]
  beta-Oxidation, acyl-CoA synthesis (M00086)
